IMP biosynthesis via salvage pathway in Amycolatopsis camponoti

Class: Purine metabolism. Proteins placed by automatic annotation (unreviewed entries).

Sub-pathway: IMP from hypoxanthine
Step 1 of 1: hypoxanthine phosphoribosyltransferase (EC 2.4.2.8). Genes: AA23TX_07769 (A0A6I8M2E3)
  GMP + diphosphate = guanine + 5-phospho-alpha-D-ribose 1-diphosphate [RHEA:25424]
  IMP + diphosphate = hypoxanthine + 5-phospho-alpha-D-ribose 1-diphosphate [RHEA:17973]
